L-leucine degradation in Chloropicon primus

Class: Amino-acid degradation. Proteins placed by automatic annotation (unreviewed entries).

Sub-pathway: (S)-3-hydroxy-3-methylglutaryl-CoA from 3-isovaleryl-CoA
Step 2 of 3: methylcrotonoyl-CoA carboxylase (EC 6.4.1.4). Genes: A3770_05p40190 (A0A5B8MMJ3)
  3-methylbut-2-enoyl-CoA + hydrogencarbonate + ATP = 3-methyl-(2E)-glutaconyl-CoA + ADP + phosphate + H(+) [RHEA:13589]
